One subsystem of AGORA2 Prevotella albensis DSM 11370, a genome-scale metabolic model of Prevotella albensis DSM 11370, version 2.01: 93 reactions and 101 genes.
Reactions are grouped by the subsystem they have in other AGORA2 strains.

reaction | equation | compartment | EC | gene rule | PMID
Demand for ATP, Cytosolic | ATP + H2O → ADP + H+ + phosphate | cytoplasm | - | - | -
DNA replication | → DNA replication | cytoplasm | - | (g.207235.CDS.1719 or g.207235.CDS.2108) and g.207235.CDS.990 and g.207235.CDS.1342 and unknown gene and g.207235.CDS.1465 and g.207235.CDS.1638 and g.207235.CDS.1473 and g.207235.CDS.315 and g.207235.CDS.1186 and unknown gene and g.207235.CDS.801 and g.207235.CDS.1931 and g.207235.CDS.1400 and g.207235.CDS.406 and g.207235.CDS.1928 and unknown gene and g.207235.CDS.1946 and unknown gene and g.207235.CDS.601 and g.207235.CDS.2111 and unknown genes | -
Protein biosynthesis | → Protein biosynthesis | cytoplasm | - | g.207235.CDS.1629 and unknown gene and g.207235.CDS.1726 and unknown gene and g.207235.CDS.1557 and g.207235.CDS.682 and g.207235.CDS.1502 and g.207235.CDS.1016 and g.207235.CDS.1572 and g.207235.CDS.1787 and g.207235.CDS.1199 and g.207235.CDS.1078 and g.207235.CDS.964 and unknown gene and g.207235.CDS.1067 and g.207235.CDS.513 and g.207235.CDS.1218 and g.207235.CDS.974 and g.207235.CDS.150 and g.207235.CDS.1152 and g.207235.CDS.1020 and g.207235.CDS.1871 and g.207235.CDS.391 and g.207235.CDS.1096 and g.207235.CDS.264 and g.207235.CDS.75 and g.207235.CDS.139 and g.207235.CDS.1577 and g.207235.CDS.1246 and g.207235.CDS.349 and g.207235.CDS.292 and unknown gene and g.207235.CDS.1518 and g.207235.CDS.1852 and g.207235.CDS.240 and g.207235.CDS.1027 and g.207235.CDS.1232 and g.207235.CDS.1645 and g.207235.CDS.43 and g.207235.CDS.1130 and g.207235.CDS.2198 and g.207235.CDS.1094 and g.207235.CDS.1313 and g.207235.CDS.134 and g.207235.CDS.1258 and g.207235.CDS.1896 and g.207235.CDS.1081 and g.207235.CDS.1568 and g.207235.CDS.1605 and g.207235.CDS.983 and unknown gene and g.207235.CDS.1909 and g.207235.CDS.1460 and g.207235.CDS.1305 and g.207235.CDS.1579 and g.207235.CDS.1752 and g.207235.CDS.1215 and g.207235.CDS.1622 and g.207235.CDS.2102 and g.207235.CDS.1161 and g.207235.CDS.1434 and g.207235.CDS.50 and g.207235.CDS.1150 and g.207235.CDS.517 and g.207235.CDS.1176 and g.207235.CDS.1404 and g.207235.CDS.1723 and g.207235.CDS.1230 and g.207235.CDS.1233 and g.207235.CDS.1044 and g.207235.CDS.1474 and g.207235.CDS.27 and g.207235.CDS.615 and g.207235.CDS.1370 and g.207235.CDS.1106 and g.207235.CDS.1713 and g.207235.CDS.1485 | -
RNA transcription | → RNA transcription | cytoplasm | - | g.207235.CDS.651 and g.207235.CDS.1811 and unknown gene and g.207235.CDS.1124 and unknown gene and g.207235.CDS.1851 and g.207235.CDS.1501 and (g.207235.CDS.1493 or g.207235.CDS.971 or g.207235.CDS.164 or g.207235.CDS.1357) and g.207235.CDS.494 and g.207235.CDS.996 and unknown gene and g.207235.CDS.1872 and unknown gene | -
Boundary reactions, cytoplasm, leaves the system: 2-(Hydroxymethyl)phenol; 5-Methylthio-D-ribose; L-homocysteine; KDO(2)-lipid IV(A) with laurate.
Boundary reactions, cytoplasm, both ways: 4,5-dihydroxy-2,3-pentanedione; Produced biomass.
Boundary reactions, extracellular, both ways: meso-2,6-Diaminoheptanedioate; 4-Aminobenzoate; 4-hydroxybenzoate; Acetate; Adenosine; Adenosylcobalamin; L-alanine; L-arabinose; Arabinotriose; calcium(2+); Cob(I)alamin; Cob(II)alamin; Cadmium; L-cysteinylglycine; Choline; Chloride; Carbon dioxide; Co2+; chromate; Cu2+; Cytidine; 2-deoxyadenosine; Deoxycytidine; Deoxyguanosine; Deoxyinosine; Deoxyuridine; Fe2+; Fe3+; Folate; Formate; Fumarate; D-Galacturonate; D-glucose; D-glucuronate; Glycerol; Guanosine; Oxidized glutathione; Guanine; proton; Water; Hg2+; Hypoxanthine; Inosine; Isobutyrate, 2-Methylpropanoate; Isocaproate; Isovalerate, 3-Methylbutanoate; potassium; L-lactate; L-leucine; L-lysine; L-methionine; magnesium; Mn2+; Menaquinone 8; Sodium; Nicotinate; Ammonium; O2; octadecanoate (n-C18:0); Ornithine; Lead; L-phenylalanine; Protoheme; hydrogenphosphate; Propionate; Diphosphate; Pyridoxamine; Pyridoxal; Pyridoxine; Salicin; Siroheme; sulfate; Spermidine; Succinate; Thiamin; L-threonine; Thymidine; tetradecanoate (n-C14:0); uracil; Uridine; L-valine; aldehydo-D-xylose; Zinc.

Genes: g.207235.CDS.1719, g.207235.CDS.2108, g.207235.CDS.990, g.207235.CDS.1342, g.207235.CDS.1465, g.207235.CDS.1638, g.207235.CDS.1473, g.207235.CDS.315, g.207235.CDS.1186, g.207235.CDS.801, g.207235.CDS.1931, g.207235.CDS.1400, g.207235.CDS.406, g.207235.CDS.1928, g.207235.CDS.1946, g.207235.CDS.601, g.207235.CDS.2111, g.207235.CDS.1629, g.207235.CDS.1726, g.207235.CDS.1557, g.207235.CDS.682, g.207235.CDS.1502, g.207235.CDS.1016, g.207235.CDS.1572, g.207235.CDS.1787, g.207235.CDS.1199, g.207235.CDS.1078, g.207235.CDS.964, g.207235.CDS.1067, g.207235.CDS.513, g.207235.CDS.1218, g.207235.CDS.974, g.207235.CDS.150, g.207235.CDS.1152, g.207235.CDS.1020, g.207235.CDS.1871, g.207235.CDS.391, g.207235.CDS.1096, g.207235.CDS.264, g.207235.CDS.75, g.207235.CDS.139, g.207235.CDS.1577, g.207235.CDS.1246, g.207235.CDS.349, g.207235.CDS.292, g.207235.CDS.1518, g.207235.CDS.1852, g.207235.CDS.240, g.207235.CDS.1027, g.207235.CDS.1232, g.207235.CDS.1645, g.207235.CDS.43, g.207235.CDS.1130, g.207235.CDS.2198, g.207235.CDS.1094, g.207235.CDS.1313, g.207235.CDS.134, g.207235.CDS.1258, g.207235.CDS.1896, g.207235.CDS.1081, g.207235.CDS.1568, g.207235.CDS.1605, g.207235.CDS.983, g.207235.CDS.1909, g.207235.CDS.1460, g.207235.CDS.1305, g.207235.CDS.1579, g.207235.CDS.1752, g.207235.CDS.1215, g.207235.CDS.1622, g.207235.CDS.2102, g.207235.CDS.1161, g.207235.CDS.1434, g.207235.CDS.50, g.207235.CDS.1150, g.207235.CDS.517, g.207235.CDS.1176, g.207235.CDS.1404, g.207235.CDS.1723, g.207235.CDS.1230, g.207235.CDS.1233, g.207235.CDS.1044, g.207235.CDS.1474, g.207235.CDS.27, g.207235.CDS.615, g.207235.CDS.1370, g.207235.CDS.1106, g.207235.CDS.1713, g.207235.CDS.1485, g.207235.CDS.651, g.207235.CDS.1811, g.207235.CDS.1124, g.207235.CDS.1851, g.207235.CDS.1501, g.207235.CDS.1493, g.207235.CDS.971, g.207235.CDS.164, g.207235.CDS.1357, g.207235.CDS.494, g.207235.CDS.996, g.207235.CDS.1872

Subsystem: Exchange/demand reaction